Organism: Zea mays
Source: MapMan bin assignment (MapMan store resource 537)

Genes assigned to this bin (4):
- LOC100280713 (SUMO protease)
- LOC100283868 (sentrin-specific protease 2)
- LOC100856989 (SUMO protease)
- LOC103647934 (uncharacterized LOC103647934)

MapMan bin: Protein homeostasis > ubiquitin-proteasome system > ubiquitin-fold protein deconjugation > SUMO deconjugation > protease (ELS)
Identifier: 19.2.3.2.1
Parent bin: Protein homeostasis > ubiquitin-proteasome system > ubiquitin-fold protein deconjugation > SUMO deconjugation
